Pathway: Taurine and hypotaurine metabolism - Oncorhynchus nerka (sockeye salmon)
KEGG pathway one00430
Organism: Oncorhynchus nerka (sockeye salmon) (Eukaryotes > Animals > Fishes > other Teleostei)
The steps and any description are KEGG's general ones. This genome's genes are matched to them by orthology.
Class: Metabolism > Metabolism of other amino acids

Reactions:
L-Cysteine => 3-Sulfino-L-alanine. L-Cysteine + Oxygen <=> 3-Sulfino-L-alanine (R00893, EC 1.13.11.20). Catalysed by cysteine dioxygenase: cdo1 (115111268), 115139699.
L-Cysteate => Taurine. L-Cysteate <=> Taurine + CO2 (R01682, EC 4.1.1.15, 4.1.1.29). Catalysed by glutamate decarboxylase: 115101419, 115102736, gad1a (115108955), 115113946, 115113949, 115122096, gad2 (115130290); sulfinoalanine decarboxylase / aspartate 1-decarboxylase: 115113342, 115135264.
Taurine => 5-L-Glutamyl-taurine. (5-L-Glutamyl)-peptide + Taurine <=> Peptide + 5-L-Glutamyl-taurine (R01687, EC 2.3.2.2). Catalysed by gamma-glutamyltranspeptidase / glutathione hydrolase: ggt7 (115101996), 115143753, 115145283; gamma-glutamyltranspeptidase / glutathione hydrolase / leukotriene-C4 hydrolase: 115105813, 115111019, ggt5a (115111509), ggt5b (115124623), ggt1b (115124631), 115139947.
Taurine => Taurocholate. Choloyl-CoA + Taurine <=> CoA + Taurocholate (R03720, EC 2.3.1.65). Catalysed by bile acid-CoA:amino acid N-acyltransferase: 115143032.
3-Sulfino-L-alanine => Hypotaurine. 3-Sulfino-L-alanine <=> Hypotaurine + CO2 (R02466, EC 4.1.1.15, 4.1.1.29). Catalysed by glutamate decarboxylase: 115101419, 115102736, gad1a, 115113946, 115113949, 115122096, gad2; sulfinoalanine decarboxylase / aspartate 1-decarboxylase: 115113342, 115135264.
Hypotaurine => Taurine. Hypotaurine + NADPH + H+ + Oxygen <=> Taurine + NADP+ + H2O (R12959, EC 1.8.1.-). Catalysed by dimethylaniline monooxygenase (N-oxide forming) / hypotaurine monooxygenase: 115108487, 115108488, 115108489.
Cysteamine => Hypotaurine. Cysteamine + Oxygen <=> Hypotaurine (R02467, EC 1.13.11.19). Catalysed by cysteamine dioxygenase: 115113168, 115121207, 115135035.

Compounds on the reference map, across all species:
Pyruvate; Acetyl-CoA; L-Glutamate; 2-Oxoglutarate; Acetate; L-Alanine; Acetaldehyde; Sulfite; L-Cysteine; Acetyl phosphate; Taurine; L-Cysteate; Hypotaurine; Sulfoacetaldehyde; 3-Sulfino-L-alanine; Cysteamine; Taurocyamine; N-Phosphotaurocyamine; Taurocholate; 2-Hydroxyethanesulfonate; 5-L-Glutamyl-taurine; Aminoacetaldehyde; Sulfoacetate; Sulfoacetyl-CoA

Related pathways:
Cysteine and methionine metabolism; Glutathione metabolism; Pyruvate metabolism; Sulfur metabolism
